Flavonoid biosynthesis in Marchantia polymorpha subsp. ruderalis

Class: Secondary metabolite biosynthesis. Proteins placed by automatic annotation (unreviewed entries).

Other members. Genes: AXG93_1247s1090 (A0A176WN23)
